Alpha-ribazole biosynthesis in Pseudomonas moraviensis

Class: Nucleoside biosynthesis. Proteins placed by automatic annotation (unreviewed entries).

Sub-pathway: alpha-ribazole from 5,6-dimethylbenzimidazole
Step 1 of 2: nicotinate-nucleotide--dimethylbenzimidazole phosphoribosyltransferase (EC 2.4.2.21). Genes: cobT (CKQ80_05055, A0A2A2PGT7)
  5,6-dimethylbenzimidazole + nicotinate beta-D-ribonucleotide = alpha-ribazole 5'-phosphate + nicotinate + H(+) [RHEA:11196]
